Organism: Streptomyces cupreus. Proteins placed by automatic annotation (unreviewed entries).

Sub-pathway: L-methionine from S-methyl-5-thio-alpha-D-ribose 1-phosphate
Step 1 of 6: S-methyl-5-thioribose-1-phosphate isomerase (EC 5.3.1.23). Genes: mtnA (H4N64_35225, A0A7X1J9L5)
  5-(methylsulfanyl)-alpha-D-ribose 1-phosphate = 5-(methylsulfanyl)-D-ribulose 1-phosphate [RHEA:19989]

Pathway: L-methionine biosynthesis via salvage pathway (amino-acid biosynthesis) in Streptomyces cupreus.
